D-ribose degradation in Escherichia coli O139:H28 str. E24377A

Class: Carbohydrate metabolism. Proteins placed by automatic annotation (unreviewed entries).

Sub-pathway: D-ribose 5-phosphate from beta-D-ribopyranose
Step 2 of 2: ribokinase (EC 2.7.1.15). Genes: rbsK (EcE24377A_4268, A7ZTW3)
  D-ribose + ATP = D-ribose 5-phosphate + ADP + H(+) [RHEA:13697]
